# RNA processing > messenger ribonucleoparticle (mRNP) export > TREX-2 mRNP trafficking complex > scaffold component GANP/SAC3

Organism: Cenchrus purpureus
Source: MapMan bin assignment (PLAZA 5.0)

Genes assigned to this bin (8):
GWHGAORA049788, GWHGAORA031035, GWHGAORA055980, GWHGAORA003250, GWHGAORA045367, GWHGAORA038200, GWHGAORA027552, GWHGAORA006083

Identifier: 16.10.2.1
Parent bin: RNA processing > messenger ribonucleoparticle (mRNP) export > TREX-2 mRNP trafficking complex
